# Thiamine metabolism - Erysipelotrichaceae bacterium I46
KEGG pathway erb00730
Organism: Erysipelotrichaceae bacterium I46 (Prokaryotes > Bacteria > other Bacillota > unclassified Erysipelotrichaceae)
Projected from a reference pathway through KEGG orthologs, so not all of it need apply to this organism.
Class: Metabolism > Metabolism of cofactors and vitamins

Thiamine salvage pathway, HMP/HET => TMP (module M00899, complete in this genome)
Step 1: 5-(2-Hydroxyethyl)-4-methylthiazole => 4-Methyl-5-(2-phosphooxyethyl)thiazole. ATP + 5-(2-Hydroxyethyl)-4-methylthiazole <=> ADP + 4-Methyl-5-(2-phosphooxyethyl)thiazole (R04448, EC 2.7.1.50). Catalysed by hydroxyethylthiazole kinase: A4V01_02140.
Step 2: New starting compound: 4-Amino-5-hydroxymethyl-2-methylpyrimidine => 4-Amino-2-methyl-5-(phosphooxymethyl)pyrimidine. ATP + 4-Amino-5-hydroxymethyl-2-methylpyrimidine <=> ADP + 4-Amino-2-methyl-5-(phosphooxymethyl)pyrimidine (R03471, EC 2.7.1.49). Catalysed by hydroxymethylpyrimidine/phosphomethylpyrimidine kinase: A4V01_05970.
Step 3: 4-Amino-2-methyl-5-(phosphooxymethyl)pyrimidine => 4-Amino-5-hydroxymethyl-2-methylpyrimidine diphosphate. ATP + 4-Amino-2-methyl-5-(phosphooxymethyl)pyrimidine <=> ADP + 4-Amino-5-hydroxymethyl-2-methylpyrimidine diphosphate (R04509, EC 2.7.4.7). Catalysed by hydroxymethylpyrimidine/phosphomethylpyrimidine kinase: A4V01_05970.
Step 4: 4-Amino-5-hydroxymethyl-2-methylpyrimidine diphosphate + 4-Methyl-5-(2-phosphooxyethyl)thiazole => Thiamin monophosphate. 4-Amino-5-hydroxymethyl-2-methylpyrimidine diphosphate + 4-Methyl-5-(2-phosphooxyethyl)thiazole <=> Diphosphate + Thiamin monophosphate (R03223, EC 2.5.1.3). Catalysed by thiamine-phosphate pyrophosphorylase: A4V01_02145.

Thiamine biosynthesis, prokaryotes, AIR (+ DXP/tyrosine) => TMP/TPP (module M00127, partly present)
Step 1: Sulfur-carrier protein => Adenylyl-[sulfur-carrier protein]. Reaction R07459. No gene is listed for this step.
Step 2: Adenylyl-[sulfur-carrier protein] => Thiocarboxy-[sulfur-carrier protein]. [Enzyme]-S-sulfanylcysteine + Adenylyl-[sulfur-carrier protein] + Reduced acceptor <=> AMP + Thiocarboxy-[sulfur-carrier protein] + [Enzyme]-cysteine + Acceptor (R07461, EC 2.8.1.4). Catalysed by tRNA uracil 4-sulfurtransferase: A4V01_11665.
Step 3: New starting compound: L-Tyrosine => Iminoglycine. L-Tyrosine + S-Adenosyl-L-methionine + Reduced acceptor <=> Iminoglycine + 4-Cresol + 5'-Deoxyadenosine + L-Methionine + Acceptor (R10246, EC 4.1.99.19). Catalysed by 2-iminoacetate synthase: A4V01_01925.
Step 4: 1-Deoxy-D-xylulose 5-phosphate + Iminoglycine + Thiocarboxy-[sulfur-carrier protein] => 2-[(2R,5Z)-2-Carboxy-4-methylthiazol-5(2H)-ylidene]ethyl phosphate. Reaction R10247. No gene is listed for this step.
Step 5: 2-[(2R,5Z)-2-Carboxy-4-methylthiazol-5(2H)-ylidene]ethyl phosphate => 2-(2-Carboxy-4-methylthiazol-5-yl)ethyl phosphate. Reaction R09977. No gene is listed for this step.
Step 6: New starting compound: Aminoimidazole ribotide => 4-Amino-2-methyl-5-(phosphooxymethyl)pyrimidine. Aminoimidazole ribotide + S-Adenosyl-L-methionine <=> 4-Amino-2-methyl-5-(phosphooxymethyl)pyrimidine + 5'-Deoxyadenosine + L-Methionine + Formate + CO (R03472, EC 4.1.99.17). Catalysed by phosphomethylpyrimidine synthase: A4V01_18415.
Step 7: 4-Amino-2-methyl-5-(phosphooxymethyl)pyrimidine => 4-Amino-5-hydroxymethyl-2-methylpyrimidine diphosphate. Reaction R04509 (A4V01_05970), as in step 3 of module M00899.
Step 8: 4-Amino-5-hydroxymethyl-2-methylpyrimidine diphosphate + 2-(2-Carboxy-4-methylthiazol-5-yl)ethyl phosphate => Thiamin monophosphate. 4-Amino-5-hydroxymethyl-2-methylpyrimidine diphosphate + 2-(2-Carboxy-4-methylthiazol-5-yl)ethyl phosphate <=> Thiamin monophosphate + Diphosphate + CO2 (R10712, EC 2.5.1.3). Catalysed by thiamine-phosphate pyrophosphorylase: A4V01_02145.
Step 9: Thiamin monophosphate => Thiamin diphosphate. Reaction R00617. No gene is listed for this step.

Further reactions
Thiamin monophosphate => Thiamine. Thiamin monophosphate + H2O <=> Thiamine + Orthophosphate (R02135, EC 3.1.3.100). Catalysed by ribosome biogenesis GTPase / thiamine phosphate phosphatase: A4V01_08930.
Thiamine => Thiamin diphosphate. ATP + Thiamine <=> AMP + Thiamin diphosphate (R00619, EC 2.7.6.2). Catalysed by thiamine pyrophosphokinase: A4V01_08940.
Thiamin diphosphate => Thiamin monophosphate. Thiamin diphosphate + H2O <=> Thiamin monophosphate + Orthophosphate (R00615, EC 3.6.1.-). Catalysed by ribosome biogenesis GTPase / thiamine phosphate phosphatase: A4V01_08930.
Thiamin diphosphate => Thiamin triphosphate. Thiamin diphosphate + ADP <=> Thiamin triphosphate + AMP (R11319, EC 2.7.4.3). Catalysed by adenylate kinase: A4V01_05490.
D-Glyceraldehyde 3-phosphate + Pyruvate => 1-Deoxy-D-xylulose 5-phosphate. Pyruvate + D-Glyceraldehyde 3-phosphate <=> 1-Deoxy-D-xylulose 5-phosphate + CO2 (R05636, EC 2.2.1.7). Catalysed by 1-deoxy-D-xylulose-5-phosphate synthase: A4V01_12305.
[Enzyme]-cysteine + L-Cysteine => [Enzyme]-S-sulfanylcysteine. [Enzyme]-cysteine + L-Cysteine <=> [Enzyme]-S-sulfanylcysteine + L-Alanine (R07460, EC 2.8.1.7). Catalysed by cysteine desulfurase: A4V01_11660.

Modules complete in this genome
Thiamine salvage pathway, HMP/HET => TMP (M00899)
